# NHERF1
Organism: Homo sapiens

Predicted complexes listed under this subunit:
1. NHERF1, TSFM [hu.MAP3]
2. NHERF1, TSFM, CLPP, PPA2 [hu.MAP3]
3. NHERF1, NDRG1, PGM2, VAT1, UBE2T, CDV3 [hu.MAP3]